# Biosynthesis of unsaturated fatty acids - Trichophyton verrucosum
KEGG pathway tve01040
Organism: Trichophyton verrucosum (Eukaryotes > Fungi > Ascomycetes > Eurotiomycetes)
Genes are placed on KEGG's reference pathway by orthology. The organism may not use every step.
Class: Metabolism > Lipid metabolism

beta-Oxidation, peroxisome, VLCFA (module M00861, partly present)
1. (6Z,9Z,12Z,15Z,18Z,21Z)-Tetracosahexaenoyl-CoA => (2E,6Z,9Z,12Z,15Z,18Z,21Z)-Tetracosaheptaenoyl-CoA. (6Z,9Z,12Z,15Z,18Z,21Z)-Tetracosahexaenoyl-CoA + Oxygen <=> (2E,6Z,9Z,12Z,15Z,18Z,21Z)-Tetracosaheptaenoyl-CoA + Hydrogen peroxide (R07934, EC 1.3.3.6). Catalysed by acyl-CoA oxidase: TRV_04366.
2. (2E,6Z,9Z,12Z,15Z,18Z,21Z)-Tetracosaheptaenoyl-CoA => (3R,6Z,9Z,12Z,15Z,18Z,21Z)-3-Hydroxytetracosahexaenoyl-CoA. Reaction R07935. No gene is listed for this step.
3. (3R,6Z,9Z,12Z,15Z,18Z,21Z)-3-Hydroxytetracosahexaenoyl-CoA => (6Z,9Z,12Z,15Z,18Z,21Z)-3-Oxotetracosahexaenoyl-CoA. Reaction R07936. No gene is listed for this step.
4. (6Z,9Z,12Z,15Z,18Z,21Z)-3-Oxotetracosahexaenoyl-CoA => (4Z,7Z,10Z,13Z,16Z,19Z)-Docosahexaenoyl-CoA. (4Z,7Z,10Z,13Z,16Z,19Z)-Docosahexaenoyl-CoA + Acetyl-CoA <=> CoA + (6Z,9Z,12Z,15Z,18Z,21Z)-3-Oxotetracosahexaenoyl-CoA (R07937, EC 2.3.1.16, 2.3.1.176). Catalysed by acetyl-CoA acyltransferase 1: TRV_05065, TRV_05734; sterol carrier protein 2: TRV_00032.
5. New starting compound: (6Z,9Z,12Z,15Z,18Z)-Tetracosapentaenoyl-CoA => (2E,6Z,9Z,12Z,15Z,18Z)-Tetracosahexaenoyl-CoA. (6Z,9Z,12Z,15Z,18Z)-Tetracosapentaenoyl-CoA + Oxygen <=> (2E,6Z,9Z,12Z,15Z,18Z)-Tetracosahexaenoyl-CoA + Hydrogen peroxide (R07950, EC 1.3.3.6). Catalysed by acyl-CoA oxidase: TRV_04366.
6. (2E,6Z,9Z,12Z,15Z,18Z)-Tetracosahexaenoyl-CoA => (3R,6Z,9Z,12Z,15Z,18Z)-3-Hydroxytetracosapentaenoyl-CoA. Reaction R07951. No gene is listed for this step.
7. (3R,6Z,9Z,12Z,15Z,18Z)-3-Hydroxytetracosapentaenoyl-CoA => (6Z,9Z,12Z,15Z,18Z)-3-Oxotetracosapentaenoyl-CoA. Reaction R07952. No gene is listed for this step.
8. (6Z,9Z,12Z,15Z,18Z)-3-Oxotetracosapentaenoyl-CoA => (4Z,7Z,10Z,13Z,16Z)-Docosapentaenoyl-CoA. (4Z,7Z,10Z,13Z,16Z)-Docosapentaenoyl-CoA + Acetyl-CoA <=> CoA + (6Z,9Z,12Z,15Z,18Z)-3-Oxotetracosapentaenoyl-CoA (R07953, EC 2.3.1.16, 2.3.1.176). Catalysed by acetyl-CoA acyltransferase 1: TRV_05065, TRV_05734; sterol carrier protein 2: TRV_00032.

Further reactions
* Palmitoyl-CoA => 3-Oxostearoyl-CoA + CO2 + CoA. Malonyl-CoA + Palmitoyl-CoA <=> 3-Oxostearoyl-CoA + CoA + CO2 (R07758, EC 2.3.1.199). Catalysed by fatty acid elongase 3: TRV_04055.
* 3-Oxostearoyl-CoA + NADPH + H+ => NADP+ + 3-Hydroxyoctadecanoyl-CoA. 3-Oxostearoyl-CoA + NADPH + H+ <=> 3-Hydroxyoctadecanoyl-CoA + NADP+ (R07759, EC 1.1.1.330). Catalysed by 17beta-estradiol 17-dehydrogenase / very-long-chain 3-oxoacyl-CoA reductase: TRV_00021, TRV_04306.
* NADPH + H+ + (2E)-Octadecenoyl-CoA => Stearoyl-CoA. (2E)-Octadecenoyl-CoA + NADPH + H+ <=> Stearoyl-CoA + NADP+ (R07761, EC 1.3.1.93). Catalysed by very-long-chain enoyl-CoA reductase: TRV_04982.
* Stearoyl-CoA => Oleoyl-CoA. Stearoyl-CoA + 2 Ferrocytochrome b5 + Oxygen + 2 H+ <=> Oleoyl-CoA + 2 Ferricytochrome b5 + 2 H2O (R02222, EC 1.14.19.1). Catalysed by stearoyl-CoA desaturase (Delta-9 desaturase): TRV_02235.
* Links Oleoyl-CoA and Linoleoyl-CoA. Oleoyl-CoA + 2 Ferrocytochrome b5 + Oxygen + 2 H+ <=> Linoleoyl-CoA + 2 Ferricytochrome b5 + 2 H2O (R11043, EC 1.14.19.6). Catalysed by omega-6 fatty acid desaturase / acyl-lipid omega-6 desaturase (Delta-12 desaturase): TRV_05152.
* Palmitoyl-CoA => Palmitoleoyl-CoA. Palmitoyl-CoA + 2 Ferrocytochrome b5 + Oxygen + 2 H+ <=> Palmitoleoyl-CoA + 2 Ferricytochrome b5 + 2 H2O (R12173, EC 1.14.19.1). Catalysed by stearoyl-CoA desaturase (Delta-9 desaturase): TRV_02235.
